MapMan bin: Photosynthesis > photophosphorylation > photosystem II > photosynthetic acclimation > non-photochemical quenching (NPQ) > qH-type antenna quenching > NPQ-regulatory protein (ROQH1)
Species: Glycine max
Database: MapMan bin assignment (PLAZA 5.0)
Identifier: 1.1.1.5.3.2.3
Parent bin: Photosynthesis > photophosphorylation > photosystem II > photosynthetic acclimation > non-photochemical quenching (NPQ) > qH-type antenna quenching

Genes assigned to this bin (2):
- LOC100791376 (uncharacterized protein At2g37660, chloroplastic)
- LOC100804322 (uncharacterized protein At2g37660, chloroplastic)
